diphthamide biosynthesis II (eukaryotes)

Organism: Phaseolus vulgaris
Source: CommonbeanCyc enzyme list, placed on PMN pathways by enzyme name (computationally predicted pathway/genome database)

Identifier: PWY-7546
Pathway class: Diphthamide Biosynthesis
Evidence in the reference record: computational

Steps:
1. S-adenosyl-L-methionine + an L-histidine-[translation elongation factor 2] => a 2-[(3S)-3-amino-3-carboxypropyl]-L-histidine-[translation elongation factor 2] + S-methyl-5'-thioadenosine + H+ (EC 2.5.1.108; RXN-11371)
   enzyme: 2-(3-amino-3-carboxypropyl)histidine synthase, encoded by Phvul.L003146, Phvul.002G038000, Phvul.005G177500
2. 4 S-adenosyl-L-methionine + a 2-[(3S)-3-amino-3-carboxypropyl]-L-histidine-[translation elongation factor 2] => a diphthine methyl ester-[translation elongation factor 2] + 4 S-adenosyl-L-homocysteine + 3 H+ (EC 2.1.1.314; RXN-15775)
   enzyme: diphthine synthase, encoded by Phvul.001G002400
3. a diphthine methyl ester-[translation elongation factor 2] + H2O => a diphthine-[translation elongation factor 2] + methanol + H+ (EC 3.1.1.97; RXN-15776)
   enzyme: methylated diphthine methylhydrolase, encoded by Phvul.011G182000, Phvul.011G182066
4. a diphthine-[translation elongation factor 2] + ammonium + ATP => H+ + a diphthamide-[translation elongation factor 2] + AMP + diphosphate (EC 6.3.1.14; DIPHTINE--AMMONIA-LIGASE-RXN)
   no enzyme is linked to this step in the database

Genes (6): Phvul.L003146, Phvul.002G038000, Phvul.005G177500, Phvul.001G002400, Phvul.011G182000, Phvul.011G182066
